Organism: Pan paniscus
Source: Rat Genome Database Pathway Ontology annotations
Evidence codes: ISO sequence orthology

Genes annotated directly (9):
- DLD (dihydrolipoamide dehydrogenase): ISO from SMPDB; ISO PMID:10672230
- DLST (dihydrolipoamide S-succinyltransferase): ISO from SMPDB; ISO PMID:10672230
- OGDH (oxoglutarate dehydrogenase): ISO from SMPDB; ISO PMID:10672230
- SDHA (succinate dehydrogenase complex flavoprotein subunit A): ISO from SMPDB; ISO PMID:16143825
- SDHB (succinate dehydrogenase complex iron sulfur subunit B): ISO from SMPDB; ISO PMID:16143825
- SDHC (succinate dehydrogenase complex subunit C): ISO from SMPDB; ISO PMID:16143825
- SUCLA2 (succinate-CoA ligase ADP-forming subunit beta): ISO PMID:17403370
- SUCLG1 (succinate-CoA ligase GDP/ADP-forming subunit alpha): ISO from SMPDB; ISO PMID:17403370
- SUCLG2 (succinate-CoA ligase GDP-forming subunit beta): ISO from SMPDB; ISO PMID:17403370

Genes annotated directly: ISO from SMPDB (12):
PDHB, IDH3A, PDHA1, IDH3G, PC, MDH2, MPC1, CS, DLAT, FH, IDH3B, ACO2

Pathway: citric acid cycle pathway
The series of chemical reactions that are central to all aerobic cells and constitute the citric acid cycle. Also known as the tricarboxylic acid cycle (TCA) or Krebs cycle, it is the center of convergence for all molecular fuels.
Identifier: PW:0000026
Parent terms: is a energy metabolic pathway; part of energy homeostasis pathway
Child terms with annotated genes: altered citric acid cycle pathway (2)
